IMP biosynthesis via salvage pathway in Sodalis praecaptivus

Class: Purine metabolism. Proteins placed by automatic annotation (unreviewed entries).

Sub-pathway: IMP from hypoxanthine
Step 1 of 1: hypoxanthine phosphoribosyltransferase (EC 2.4.2.8). Genes: hpt (Sant_3316, W0I1I2)
  GMP + diphosphate = guanine + 5-phospho-alpha-D-ribose 1-diphosphate [RHEA:25424]
  IMP + diphosphate = hypoxanthine + 5-phospho-alpha-D-ribose 1-diphosphate [RHEA:17973]
